Pathway: SNARE interactions in vesicular transport - Papilio polytes (common Mormon)
KEGG pathway ppot04130
Organism: Papilio polytes (common Mormon) (Eukaryotes > Animals > Insects > Lepidoptera)
The steps and any description are KEGG's general ones. This genome's genes are matched to them by orthology.
Class: Genetic Information Processing > Folding, sorting and degradation

Interactions and regulation (reference wiring, genes placed by orthology)
* 106100658 [VAMP2]/106104312 [VAMP2]/106104324 [VAMP2] activates Syx1A/106111658 [STX1B_2_3].
* Ykt6 activates the complex of Vti1a + Syx7.
* Sec22 activates the complex of Sec20 + Use1 + Syx18.

Genes
* Syx1A (106109297): syntaxin-1A isoform X1 [K04560]
* 106111658: syntaxin-1B-like [K08486]
* Syx7 (106104457): syntaxin-12 [K08488]
* Syx16 (106102850): syntaxin-16 [K08489]
* Syx5 (106106764): syntaxin-5 [K08490]
* Syx17 (106108933): syntaxin-17 [K08491]
* Syx18 (106104774): syntaxin-18 [K08492]
* Vti1a (106105264): vesicle transport through interaction with t-SNAREs homolog 1A [K08493]
* Gos28 (106106474): Golgi SNAP receptor complex member 1 [K08495]
* Membrin (106107837): probable Golgi SNAP receptor complex member 2 [K08496]
* Sec20 (106105373): vesicle transport protein SEC20 [K08497]
* Syx6 (106109491): syntaxin-6 [K08498]
* Use1 (106102388): vesicle transport protein USE1 [K08507]
* Snap29 (106106353): synaptosomal-associated protein 29 [K08509]
* 106100658: synaptobrevin-1 [K13504]
* 106104312: vesicle-associated membrane protein 2-like isoform X1 [K13504]
* 106104324: vesicle-associated membrane protein 2-like isoform X1 [K13504]
* 106103354: vesicle-associated membrane protein 7-like [K08515]
* Vamp7 (106103408): vesicle-associated membrane protein 7 [K08515]
* Ykt6 (106104382): synaptobrevin homolog YKT6 [K08516]
* Sec22 (106108133): vesicle-trafficking protein SEC22b [K08517]
